jasmonic acid biosynthesis

Organism: Zea mays Tzi8
Source: MaizeGDB_E2P2_Tzi8 E2P2 pathway table (computationally predicted pathway/genome database)

Identifier: PWY-735
Synonyms: jasmonate biosynthesis
Pathway class: Jasmonate Biosynthesis; Fatty Acid Derivative Biosynthesis
Evidence in the reference record: computational

Summary (from the reference record of this pathway):
Jasmonic acid (JA), its cyclic precursors and derivatives are collectively referred to as jasmonates (JAs). Jasmonates are important intracellular regulators mediating diverse developmental processes, such as seed germination, flower and fruit development, leaf abscission, and senescence [PMID 11607536]. In addition, jasmonates induce plant defense responses against a group of pathogens [PMID 10066616] and mechanical or herbivorous insect-driven wounding [PMID 1594598]. JA biosynthesis starts with the conversion of linolenate to 12-oxo-phytodienoate (OPDA) in the chloroplast, by sequential actions of lipoxygenase (LOX), allene oxide synthase (AOS) and allene oxide cyclase (AOC). OPDA once formed in the chloroplast needs to be transported into the peroxisome where it is reduced by OPDA reductase to give rise to 3-oxo-2(cis-2'-pentenyl)-cyclopentane-1-octanoate (OPC8). OPC8, in its CoA form, is converted to JA by shortening six carbons from the octanoate side chain via three cycles of beta oxidation. The final steps of JA synthesis is catalyzed by three core enzymes of the beta-oxidation cycle, acyl-CoA oxidase (ACX), multifunctional protein containing 2-trans-enoyl-CoA hydratase and 3-hydroxyacyl-CoA dehydrogenase activities, and 3-ketoacyl-CoA thiolase (KAT). JA biosynthesis is regulated at the transcriptional level. Strong correlation of gene expression of the Arabidopsis OPR3 (At2g06050) with 13-LOX (At1g72520, At1g17420), AOC (At3g25780), AOS (At5g42650) and OPCL1 (At1g20510) was reported in [PMID 16963437].

Steps:
1. dioxygen + α-linolenate => 13(S)-HPOTE (EC 1.13.11.12; RXN-1321)
   enzyme: linoleate 13S-lipoxygenase, encoded by Zm00042ab006480, Zm00042ab036010, Zm00042ab069230, Zm00042ab082700, Zm00042ab214990, Zm00042ab246730, Zm00042ab444080
2. 13(S)-HPOTE => H2O + (9Z,13S,15Z)-12,13-epoxyoctadeca-9,11,15-trienoate (EC 4.2.1.92; RXN1F-19)
   enzyme: hydroperoxide dehydratase, encoded by Zm00042ab009840, Zm00042ab060200, Zm00042ab213950, Zm00042ab223420, Zm00042ab417600
3. (9Z,13S,15Z)-12,13-epoxyoctadeca-9,11,15-trienoate => 12-oxo-cis-10,15-phytodienoate (EC 5.3.99.6; ALLENE-OXIDE-CYCLASE-RXN)
   enzyme: allene-oxide cyclase, encoded by Zm00042ab020930, Zm00042ab411090
4. H+ + NADPH + 12-oxo-cis-10,15-phytodienoate => NADP+ + 3-oxo-2-(cis-2'-pentenyl)-cyclopentane-1-octanoate (EC 1.3.1.42; 12-OXOPHYTODIENOATE-REDUCTASE-RXN)
   enzyme: 12-oxophytodienoate reductase, encoded by Zm00042ab041060, Zm00042ab083070, Zm00042ab135830, Zm00042ab183570, Zm00042ab292030, Zm00042ab372900, Zm00042ab389980, Zm00042ab390000
5. 3-oxo-2-(cis-2'-pentenyl)-cyclopentane-1-octanoate + coenzyme A + ATP => 3-oxo-2-(cis-2'-pentenyl)-cyclopentane-1-octanoyl-CoA + AMP + diphosphate (EC 6.2.1; RXN-10695)
   no enzyme is linked to this step in the database
6. 3-oxo-2-(cis-2'-pentenyl)-cyclopentane-1-octanoyl-CoA + dioxygen => 3-oxo-2-(cis-2'-pentenyl)-cyclopentane-1-(E-octa-2-enoyl)-CoA + hydrogen peroxide (EC 1.3.3.6; RXN-10696)
   enzyme: acyl-CoA oxidase, encoded by Zm00042ab084400, Zm00042ab084410, Zm00042ab126550, Zm00042ab152700, Zm00042ab172430, Zm00042ab270680, Zm00042ab270690, Zm00042ab294980, Zm00042ab393370, Zm00042ab396800, Zm00042ab443020
7. 3-oxo-2-(cis-2'-pentenyl)-cyclopentane-1-(E-octa-2-enoyl)-CoA + H2O => 3-oxo-2-(cis-2'-pentenyl)-cyclopentane-1-(3R-hydroxyoctanoyl)-CoA (EC 4.2.1.17; RXN-10697)
   enzyme: enoyl-CoA hydratase, encoded by Zm00042ab023270, Zm00042ab119110, Zm00042ab119230, Zm00042ab212090, Zm00042ab247740, Zm00042ab247750, Zm00042ab247760, Zm00042ab260120, Zm00042ab260130, Zm00042ab299010, Zm00042ab333500, Zm00042ab356150, Zm00042ab429260
8. NAD+ + 3-oxo-2-(cis-2'-pentenyl)-cyclopentane-1-(3R-hydroxyoctanoyl)-CoA => NADH + H+ + 3-oxo-2-(cis-2'-pentenyl)-cyclopentane-1-(3-oxooctanoyl)-CoA (EC 1.1.1.35; RXN-10698)
   enzyme: 3-hydroxyacyl-CoA dehydrogenase, encoded by Zm00042ab212090, Zm00042ab247740, Zm00042ab247750, Zm00042ab247760, Zm00042ab299010, Zm00042ab356150, Zm00042ab386500
9. 3-oxo-2-(cis-2'-pentenyl)-cyclopentane-1-(3-oxooctanoyl)-CoA + coenzyme A => 3-oxo-2-(cis-2'-pentenyl)-cyclopentane-1-hexanoyl-CoA + acetyl-CoA (EC 2.3.1.16; RXN-10699)
   enzyme: acetyl-CoA C-acyltransferase, encoded by Zm00042ab026690, Zm00042ab231680, Zm00042ab237980, Zm00042ab240700, Zm00042ab269900
10. 3-oxo-2-(cis-2'-pentenyl)-cyclopentane-1-hexanoyl-CoA + dioxygen => 3-oxo-2-(cis-2'-pentenyl)-cyclopentane-1-(E-hexa-2-enoyl)-CoA + hydrogen peroxide (EC 1.3.3.6; RXN-10706)
   no enzyme is linked to this step in the database
11. 3-oxo-2-(cis-2'-pentenyl)-cyclopentane-1-(E-hexa-2-enoyl)-CoA + H2O => 3-oxo-2-(cis-2'-pentenyl)-cyclopentane-1-(3R-hydroxyhexanoyl)-CoA (EC 4.2.1.17; RXN-10704)
   no enzyme is linked to this step in the database
12. NAD+ + 3-oxo-2-(cis-2'-pentenyl)-cyclopentane-1-(3R-hydroxyhexanoyl)-CoA => NADH + H+ + 3-oxo-2-(cis-2'-pentenyl)-cyclopentane-1-(3-oxohexanoyl)-CoA (EC 1.1.1.35; RXN-10702)
   no enzyme is linked to this step in the database
13. 3-oxo-2-(cis-2'-pentenyl)-cyclopentane-1-(3-oxohexanoyl)-CoA + coenzyme A => 3-oxo-2-(cis-2'-pentenyl)-cyclopentane-1-butanoyl-CoA + acetyl-CoA (EC 2.3.1.16; RXN-10700)
   no enzyme is linked to this step in the database
14. 3-oxo-2-(cis-2'-pentenyl)-cyclopentane-1-butanoyl-CoA + dioxygen => 3-oxo-2-(cis-2'-pentenyl)-cyclopentane-1-(E-buta-2-enoyl)-CoA + hydrogen peroxide (EC 1.3.3.6; RXN-10707)
   no enzyme is linked to this step in the database
15. 3-oxo-2-(cis-2'-pentenyl)-cyclopentane-1-(E-buta-2-enoyl)-CoA + H2O => 3-oxo-2-(cis-2'-pentenyl)-cyclopentane-1-(3R-hydroxybutanoyl)-CoA (EC 4.2.1.17; RXN-10705)
   no enzyme is linked to this step in the database
16. NAD+ + 3-oxo-2-(cis-2'-pentenyl)-cyclopentane-1-(3R-hydroxybutanoyl)-CoA => NADH + H+ + 3-oxo-2-(cis-2'-pentenyl)-cyclopentane-1-(3-oxobutanoyl)-CoA (EC 1.1.1.35; RXN-10703)
   no enzyme is linked to this step in the database
17. 3-oxo-2-(cis-2'-pentenyl)-cyclopentane-1-(3-oxobutanoyl)-CoA + coenzyme A => (+)-7-epi-jasmonoyl-CoA + acetyl-CoA (EC 2.3.1.16; RXN-10701)
   no enzyme is linked to this step in the database
18. (+)-7-epi-jasmonoyl-CoA + H2O => H+ + (+)-7-epi-jasmonate + coenzyme A (EC 3.1.2.20; RXN-10708)
   enzyme: acyl-CoA hydrolase, encoded by Zm00042ab024880, Zm00042ab037320, Zm00042ab042160, Zm00042ab045350, Zm00042ab083440, Zm00042ab105380, Zm00042ab122250, Zm00042ab169620, Zm00042ab319100, Zm00042ab320790, Zm00042ab354590, Zm00042ab443450, Zm00042ab450150, Zm00042ab455740, Zm00042ab469940
19. (+)-7-epi-jasmonate <=> (-)-jasmonate (RXN-745; spontaneous)

Genes (67): Zm00042ab006480, Zm00042ab036010, Zm00042ab069230, Zm00042ab082700, Zm00042ab214990, Zm00042ab246730, Zm00042ab444080, Zm00042ab009840, Zm00042ab060200, Zm00042ab213950, Zm00042ab223420, Zm00042ab417600, Zm00042ab020930, Zm00042ab411090, Zm00042ab041060, Zm00042ab083070, Zm00042ab135830, Zm00042ab183570, Zm00042ab292030, Zm00042ab372900, Zm00042ab389980, Zm00042ab390000, Zm00042ab084400, Zm00042ab084410, Zm00042ab126550, Zm00042ab152700, Zm00042ab172430, Zm00042ab270680, Zm00042ab270690, Zm00042ab294980, Zm00042ab393370, Zm00042ab396800, Zm00042ab443020, Zm00042ab023270, Zm00042ab119110, Zm00042ab119230, Zm00042ab212090, Zm00042ab247740, Zm00042ab247750, Zm00042ab247760, Zm00042ab260120, Zm00042ab260130, Zm00042ab299010, Zm00042ab333500, Zm00042ab356150, Zm00042ab429260, Zm00042ab386500, Zm00042ab026690, Zm00042ab231680, Zm00042ab237980, Zm00042ab240700, Zm00042ab269900, Zm00042ab024880, Zm00042ab037320, Zm00042ab042160, Zm00042ab045350, Zm00042ab083440, Zm00042ab105380, Zm00042ab122250, Zm00042ab169620, Zm00042ab319100, Zm00042ab320790, Zm00042ab354590, Zm00042ab443450, Zm00042ab450150, Zm00042ab455740, Zm00042ab469940
